Target: PTF1A
Organism: Homo sapiens
Evidence: text mining, prediction, high-throughput screens or automatic expansion of pathway diagrams; not curated as such by hand
Identifier: Q7RTS3
Protein name: Pancreas transcription factor 1 subunit alpha

Text-mined or predicted regulation:
1. PTF1A (Pancreas transcription factor 1 subunit alpha) induces transcription of PTF1A [ExTRI; PMID 19741120, 23339455]
2. ASCL1 (Achaete-scute homolog 1) induces transcription of PTF1A [GEREDB; PMID 16715081]
3. PRDM13 (PR domain zinc finger protein 13) induces transcription of PTF1A [ExTRI; PMID 23639443]
4. RBPJ (Recombining binding protein suppressor of hairless) induces transcription of PTF1A [ExTRI; PMID 17803961]
5. RBPJL (Recombining binding protein suppressor of hairless-like protein) induces transcription of PTF1A [ExTRI; PMID 23339455]
6. Transcription factors without a cited paper, each regulates transcription of PTF1A: CEBPA, HNF4A, PRDM14 [PAZAR, DoRothEA confidence D]; SUZ12 [ENCODE-proximal]